O-Antigen repeat unit biosynthesis - Nakamurella sp. PAMC28650
KEGG pathway naka00542
Organism: Nakamurella sp. PAMC28650 (Prokaryotes > Bacteria > Actinomycetota > Nakamurella)
Derived from the reference map by orthology, which does not show that the pathway is active here.
Class: Metabolism > Glycan biosynthesis and metabolism

Genes
* H7F38_18360: undecaprenyl/decaprenyl-phosphate alpha-N-acetylglucosaminyl 1-phosphate transferase [K02851; EC 2.7.8.33, 2.7.8.35]
